Protein homeostasis > protein quality control > ER Quality Control (ERQC) machinery > BiP chaperone system > nucleotide exchange factor (Sil1)
Hordeum vulgare, MapMan bin assignment (PLAZA 5.0)

Identifier: 19.1.1.2.6
Parent bin: Protein homeostasis > protein quality control > ER Quality Control (ERQC) machinery > BiP chaperone system

Genes assigned to this bin (1):
- Horvu_MOREX_5H01G457700
